A KEGG organism pathway
Organism: Trichoplusia ni (cabbage looper) (Eukaryotes > Animals > Insects > Lepidoptera)
Genes are placed on KEGG's reference pathway by orthology. The organism may not use every step.

[Reactions]
* (Glc)3 (GlcNAc)2 (Man)9 (PP-Dol)1 + Protein asparagine => Dolichyl diphosphate + (Glc)3 (GlcNAc)2 (Man)9 (Asn)1. Protein asparagine + G00008 <=> Dolichyl diphosphate + G00009 (R05976, EC 2.4.99.18). Catalysed by dolichyl-diphosphooligosaccharide---protein glycosyltransferase subunit 4: 113505339; dolichyl-diphosphooligosaccharide---protein glycosyltransferase: Stt3A (113492948), 113504736, Stt3B (113504768); dolichyl-diphosphooligosaccharide---protein glycosyltransferase subunit 1 (ribophorin I): 113496782; dolichyl-diphosphooligosaccharide---protein glycosyltransferase subunit 2 (ribophorin II): OstDelta (113496346); dolichyl-diphosphooligosaccharide---protein glycosyltransferase subunit DAD1/OST2: Dad1 (113505277); dolichyl-diphosphooligosaccharide---protein glycosyltransferase subunit DDOST/WBP1: Ost48 (113504454); dolichyl-diphosphooligosaccharide---protein glycosyltransferase subunit MAGT1/TUSC3: Ostgamma (113506805); oligosaccharyltransferase complex subunit OSTC: 113501155; transmembrane protein 258: kud (113493416); dolichyl-diphosphooligosaccharide--protein glycosyltransferase subunit KCP2: 113496615.
* (GlcNAc)2 (Man)9 (Asn)1 => (GlcNAc)2 (Man)8 (Asn)1. H2O + G00011 <=> D-Mannose + G10694 (R06722, EC 3.2.1.209). Catalysed by endoplasmic reticulum Man9GlcNAc2 1,2-alpha-mannosidase: alpha-Man-Ib (113493937).
* (GlcNAc)2 (Man)8 (Asn)1 => (GlcNAc)2 (Man)5 (Asn)1. G10694 + 3 H2O <=> G00012 + 3 D-Mannose (R12479, EC 3.2.1.113). Catalysed by mannosyl-oligosaccharide alpha-1,2-mannosidase: 113500731.
* (GlcNAc)2 (Man)5 (Asn)1 => (GlcNAc)3 (Man)5 (Asn)1. UDP-N-acetyl-D-glucosamine + G00012 <=> UDP + G00013 (R05983, EC 2.4.1.101). Catalysed by alpha-1,3-mannosyl-glycoprotein beta-1,2-N-acetylglucosaminyltransferase: gly (113504095).
* (GlcNAc)3 (Man)5 (Asn)1 => (GlcNAc)3 (Man)3 (Asn)1. G00013 + 2 H2O <=> G00014 + 2 alpha-D-Mannose (R05984, EC 3.2.1.114). Catalysed by alpha-mannosidase II: alpha-Man-IIa (113499077).
* (GlcNAc)3 (Man)3 (Asn)1 => (GlcNAc)4 (Man)3 (Asn)1. UDP-N-acetyl-D-glucosamine + G00014 <=> UDP + G00015 (R05985, EC 2.4.1.143). Catalysed by alpha-1,6-mannosyl-glycoprotein beta-1,2-N-acetylglucosaminyltransferase: 113508079, 113508906.
* (GlcNAc)4 (Man)3 (Asn)1 => Core fucose. GDP-L-fucose + G00015 <=> GDP + Core fucose (R05988, EC 2.4.1.68). Catalysed by glycoprotein 6-alpha-L-fucosyltransferase: FucT6 (113503692).
* (GlcNAc)4 (Man)3 (Xyl)1 (Asn)1 => (GlcNAc)4 (LFuc)1 (Man)3 (Xyl)1 (Asn)1. GDP-L-fucose + G00179 <=> GDP + G13056 (R09318, EC 2.4.1.214). Catalysed by glycoprotein 3-alpha-L-fucosyltransferase: FucTA (113499332).
* (GlcNAc)3 (Man)3 (Asn)1 => (GlcNAc)3 (LFuc)1 (Man)3 (Asn)1. GDP-L-fucose + G00014 <=> GDP + G10770 (R09319, EC 2.4.1.68). Catalysed by glycoprotein 6-alpha-L-fucosyltransferase: FucT6.
* (Gal)1 (GlcNAc)3 (LFuc)1 (Man)3 (Asn)1 => (Gal)1 (GlcNAc)2 (LFuc)1 (Man)3 (Asn)1. G13057 + H2O <=> N-Acetyl-D-glucosamine + G13058 (R09323, EC 3.2.1.52). Catalysed by hexosaminidase: 113494786, 113495382.
* (Gal)1 (GlcNAc)2 (LFuc)1 (Man)3 (Asn)1 => (Gal)1 (GlcNAc)2 (LFuc)2 (Man)3 (Asn)1. GDP-L-fucose + G13058 <=> GDP + G13059 (R09324, EC 2.4.1.-). Catalysed by alpha-1,3-fucosyltransferase: 113494899, 113494989, 113495196, 113495223, 113495224, 113495252, 113495934, 113499970, 113500083, 113500142, 113500217, 113503519.
* (GlcNAc)3 (LFuc)1 (Man)3 (Asn)1 => (GlcNAc)3 (LFuc)2 (Man)3. GDP-L-fucose + G10770 <=> GDP + G05477 (R11318, EC 2.4.1.214). Catalysed by glycoprotein 3-alpha-L-fucosyltransferase: FucTA.
* (GlcNAc)3 (LFuc)2 (Man)3 => (GlcNAc)2 (LFuc)2 (Man)3 (Asn)1. G05477 + H2O <=> G10920 + N-Acetyl-D-glucosamine (R11317, EC 3.2.1.52). Catalysed by beta-hexosaminidase Fdl: 113505204, FDL (113505283), 113505662.
* UDP-N-acetyl-D-glucosamine + N-Acetyl-D-glucosaminyldiphosphodolichol <=> UDP + N,N'-Chitobiosyldiphosphodolichol (R05970, EC 2.4.1.141). Catalysed by beta-1,4-N-acetylglucosaminyltransferase: Alg13 (113505829); beta-1,4-N-acetylglucosaminyltransferase: Alg14 (113491928).
* GDP-D-mannose + N,N'-Chitobiosyldiphosphodolichol <=> GDP + G00003 (R05972, EC 2.4.1.142). Catalysed by beta-1,4-mannosyltransferase: Alg1 (113497859).
* GDP-D-mannose + G00003 <=> GDP + G00004 (R05973, EC 2.4.1.132). Catalysed by alpha-1,3/alpha-1,6-mannosyltransferase: Alg2 (113499527).
* UDP-N-acetyl-D-glucosamine + G00015 <=> UDP + G00020 (R05987, EC 2.4.1.145). Catalysed by alpha-1,3-mannosylglycoprotein beta-1,4-N-acetylglucosaminyltransferase A/B: Mgat4a (113506601).
* G00005 + GDP-D-mannose <=> G10526 + GDP (R06127, EC 2.4.1.131). Catalysed by alpha-1,2-mannosyltransferase: Alg11 (113500338).
* G10526 + GDP-D-mannose <=> G00006 + GDP (R06128, EC 2.4.1.131). Catalysed by alpha-1,2-mannosyltransferase: Alg11.
* GDP-D-mannose + G00004 <=> GDP + G00005 (R06238, EC 2.4.1.257). Catalysed by alpha-1,3/alpha-1,6-mannosyltransferase: Alg2.
* Dolichyl phosphate D-mannose + G00006 <=> Dolichyl phosphate + G10595 (R06258, EC 2.4.1.258). Catalysed by alpha-1,3-mannosyltransferase: Alg3 (113492747).
* Dolichyl phosphate D-mannose + G10596 <=> Dolichyl phosphate + G10597 (R06260, EC 2.4.1.260). Catalysed by alpha-1,6-mannosyltransferase: Alg12 (113498899).
* Dolichyl phosphate D-mannose + G10597 <=> Dolichyl phosphate + G00007 (R06261, EC 2.4.1.261). Catalysed by alpha-1,2-mannosyltransferase: Alg9 (113492969).

[Interactions and regulation (reference wiring, genes placed by orthology)]
* alpha-Man-Ib is linked to 113500731 [MAN1A_C] (relation type not given).
* 113500731 [MAN1A_C] is linked to gly (relation type not given).
* gly is linked to alpha-Man-IIa (relation type not given).
* alpha-Man-IIa is linked to 113508079 [MGAT2]/113508906 [MGAT2] (relation type not given).
* FucTA is linked to Hexo1 group (Hexo1, GlcNAcase3, Hexo2, 113499083 [HEXA_B]) (relation type not given).

[Other genes on the map]
* Hexo1 (113497289): chitooligosaccharidolytic beta-N-acetylglucosaminidase [K12373; EC 3.2.1.52]
* GlcNAcase3 (113498601): beta-hexosaminidase subunit beta-like isoform X1 [K12373; EC 3.2.1.52]
* 113499083: beta-hexosaminidase subunit beta-like [K12373; EC 3.2.1.52]
* Hexo2 (113501111): chitooligosaccharidolytic beta-N-acetylglucosaminidase isoform X1 [K12373; EC 3.2.1.52]

The pathway described above: Various types of N-glycan biosynthesis - Trichoplusia ni (cabbage looper)
KEGG pathway tnl00513
Class: Metabolism > Glycan biosynthesis and metabolism

[Modules complete in this genome]
* N-glycosylation by oligosaccharyltransferase (M00072)
